Organism: Triticum aestivum
Source: MapMan bin assignment (PLAZA 5.0)

Genes assigned to this bin (3):
- LOC123188420 (TORTIFOLIA1-like protein 1)
- LOC123044666 (TORTIFOLIA1-like protein 1)
- LOC123052541 (TORTIFOLIA1-like protein 1)

MapMan bin: Cytoskeleton organisation > microtubular network > microtubule dynamics > microtubule growth pause state regulator (SPR2)
Identifier: 20.1.5.3
Parent bin: Cytoskeleton organisation > microtubular network > microtubule dynamics
